Succinyl-CoA degradation in Botrytis fragariae

Class: Ketone metabolism. Proteins placed by automatic annotation (unreviewed entries).

Sub-pathway: acetoacetyl-CoA from succinyl-CoA
Step 1 of 1: 3-oxoacid CoA-transferase (EC 2.8.3.5). Genes: Bfra_004894 (A0A8H6EIG1), Bfra_002947 (A0A8H6ELD8)
  a 3-oxo acid + succinyl-CoA = a 3-oxoacyl-CoA + succinate [RHEA:24564]
